MapMan bin: Cell wall organisation > hemicellulose > xylan > biosynthesis > glucuronosyltransferase activities
Species: Selaginella moellendorffii
Database: MapMan bin assignment (PLAZA 5.0)
Identifier: 21.2.2.1.2
Parent bin: Cell wall organisation > hemicellulose > xylan > biosynthesis
Child terms with annotated genes: Cell wall organisation > hemicellulose > xylan > biosynthesis > glucuronosyltransferase activities > glucuronosyltransferase (GUX) (3); Cell wall organisation > hemicellulose > xylan > biosynthesis > glucuronosyltransferase activities > glucuronoxylan glucuronosyltransferase (IRX7) (2)

Cell wall organisation > hemicellulose > xylan > biosynthesis > glucuronosyltransferase activities > glucuronosyltransferase (GUX) (3):
SMO367G0841, SMO367G0405, SMO365G0065

Cell wall organisation > hemicellulose > xylan > biosynthesis > glucuronosyltransferase activities > glucuronoxylan glucuronosyltransferase (IRX7) (2):
- SMO100G0001
- SMO141G0263
